A KEGG organism pathway
Organism: Gemmatimonas groenlandica (Prokaryotes > Bacteria > Gemmatimonadota > Gemmatimonas)
Projected from a reference pathway through KEGG orthologs, so not all of it need apply to this organism.

Reaction sequence 1:
(1) 5-Phospho-alpha-D-ribose 1-diphosphate + L-Glutamine => 5-Phosphoribosylamine. 5-Phosphoribosylamine + Diphosphate + L-Glutamate <=> L-Glutamine + 5-Phospho-alpha-D-ribose 1-diphosphate + H2O (R01072, EC 2.4.2.14). Catalysed by amidophosphoribosyltransferase: HKW67_05325.
(2) 5-Phosphoribosylamine => 5'-Phosphoribosylglycinamide. ATP + 5-Phosphoribosylamine + Glycine <=> ADP + Orthophosphate + 5'-Phosphoribosylglycinamide (R04144, EC 6.3.4.13). Catalysed by phosphoribosylamine---glycine ligase: purD (HKW67_02320).
(3) 5'-Phosphoribosylglycinamide => 5'-Phosphoribosyl-N-formylglycinamide. 10-Formyltetrahydrofolate + 5'-Phosphoribosylglycinamide <=> Tetrahydrofolate + 5'-Phosphoribosyl-N-formylglycinamide (R04325, EC 2.1.2.2). Catalysed by phosphoribosylglycinamide formyltransferase 1: purN (HKW67_07985).
(4) 5'-Phosphoribosyl-N-formylglycinamide => 2-(Formamido)-N1-(5'-phosphoribosyl)acetamidine. ATP + 5'-Phosphoribosyl-N-formylglycinamide + L-Glutamine + H2O <=> ADP + Orthophosphate + 2-(Formamido)-N1-(5'-phosphoribosyl)acetamidine + L-Glutamate (R04463, EC 6.3.5.3). Catalysed by phosphoribosylformylglycinamidine synthase subunit PurS: purS (HKW67_05340); phosphoribosylformylglycinamidine synthase subunit PurQ / glutaminase: purQ (HKW67_05335); phosphoribosylformylglycinamidine synthase subunit PurL: purL (HKW67_05330).
(5) 2-(Formamido)-N1-(5'-phosphoribosyl)acetamidine => Aminoimidazole ribotide. ATP + 2-(Formamido)-N1-(5'-phosphoribosyl)acetamidine <=> ADP + Orthophosphate + Aminoimidazole ribotide (R04208, EC 6.3.3.1). Catalysed by phosphoribosylformylglycinamidine cyclo-ligase: HKW67_06950.
(6) Aminoimidazole ribotide => 5-Carboxyamino-1-(5-phospho-D-ribosyl)imidazole. ATP + Aminoimidazole ribotide + HCO3- <=> ADP + Orthophosphate + 5-Carboxyamino-1-(5-phospho-D-ribosyl)imidazole (R07404, EC 6.3.4.18). Catalysed by 5-(carboxyamino)imidazole ribonucleotide synthase: purK (HKW67_03130).
(7) 5-Carboxyamino-1-(5-phospho-D-ribosyl)imidazole <=> 1-(5-Phospho-D-ribosyl)-5-amino-4-imidazolecarboxylate (R07405, EC 5.4.99.18). Catalysed by 5-(carboxyamino)imidazole ribonucleotide mutase: purE (HKW67_03135).
(8) 1-(5-Phospho-D-ribosyl)-5-amino-4-imidazolecarboxylate <=> 1-(5'-Phosphoribosyl)-5-amino-4-(N-succinocarboxamide)-imidazole. ATP + 1-(5-Phospho-D-ribosyl)-5-amino-4-imidazolecarboxylate + L-Aspartate <=> ADP + Orthophosphate + 1-(5'-Phosphoribosyl)-5-amino-4-(N-succinocarboxamide)-imidazole (R04591, EC 6.3.2.6). Catalysed by phosphoribosylaminoimidazole-succinocarboxamide synthase: HKW67_05355.
(9) 1-(5'-Phosphoribosyl)-5-amino-4-(N-succinocarboxamide)-imidazole <=> 1-(5'-Phosphoribosyl)-5-amino-4-imidazolecarboxamide. 1-(5'-Phosphoribosyl)-5-amino-4-(N-succinocarboxamide)-imidazole <=> Fumarate + 1-(5'-Phosphoribosyl)-5-amino-4-imidazolecarboxamide (R04559, EC 4.3.2.2). Catalysed by adenylosuccinate lyase: HKW67_05360.
(10) 1-(5'-Phosphoribosyl)-5-amino-4-imidazolecarboxamide => 1-(5'-Phosphoribosyl)-5-formamido-4-imidazolecarboxamide. 10-Formyltetrahydrofolate + 1-(5'-Phosphoribosyl)-5-amino-4-imidazolecarboxamide <=> Tetrahydrofolate + 1-(5'-Phosphoribosyl)-5-formamido-4-imidazolecarboxamide (R04560, EC 2.1.2.3). Catalysed by phosphoribosylaminoimidazolecarboxamide formyltransferase / IMP cyclohydrolase: purH (HKW67_07990).
(11) 1-(5'-Phosphoribosyl)-5-formamido-4-imidazolecarboxamide <=> IMP. IMP + H2O <=> 1-(5'-Phosphoribosyl)-5-formamido-4-imidazolecarboxamide (R01127, EC 3.5.4.10). Catalysed by phosphoribosylaminoimidazolecarboxamide formyltransferase / IMP cyclohydrolase: purH.

Reaction sequence 2 (genes listed for only part of it):
(1) AMP => IMP. Reaction R00181. No gene is listed for this step.
(2) IMP => Inosine. IMP + H2O <=> Inosine + Orthophosphate (R01126, EC 3.1.3.5). Catalysed by 5'/3'-nucleotidase: surE (HKW67_06020); 2',3'-cyclic-nucleotide 2'-phosphodiesterase / 3'-nucleotidase / 5'-nucleotidase: HKW67_02605; 5'-nucleotidase / UDP-sugar diphosphatase: HKW67_22170.
(3) From the substrate of step 1: AMP => Adenosine. AMP + H2O <=> Adenosine + Orthophosphate (R00183, EC 3.1.3.5). Catalysed by 5'/3'-nucleotidase: surE; 2',3'-cyclic-nucleotide 2'-phosphodiesterase / 3'-nucleotidase / 5'-nucleotidase: HKW67_02605; 5'-nucleotidase / UDP-sugar diphosphatase: HKW67_22170.
(4) Adenosine => Inosine. Adenosine + H2O <=> Inosine + Ammonia (R01560, EC 3.5.4.4). Catalysed by adenosine deaminase: add (HKW67_02615); purine-nucleoside/S-methyl-5'-thioadenosine phosphorylase / adenosine deaminase: HKW67_06325.
(5) Inosine <=> Hypoxanthine. Inosine + Orthophosphate <=> Hypoxanthine + alpha-D-Ribose 1-phosphate (R01863, EC 2.4.2.1). Catalysed by purine-nucleoside phosphorylase: HKW67_02620, HKW67_07330; purine-nucleoside/S-methyl-5'-thioadenosine phosphorylase / adenosine deaminase: HKW67_06325.
(6) Hypoxanthine => Xanthine. Hypoxanthine + NAD+ + H2O <=> Xanthine + NADH + H+ (R01768, EC 1.17.1.4). Catalysed by xanthine dehydrogenase YagR molybdenum-binding subunit: HKW67_13790; xanthine dehydrogenase YagS FAD-binding subunit: HKW67_13785; xanthine dehydrogenase YagT iron-sulfur-binding subunit: paoA (HKW67_13780).
(7) Xanthine => Urate. Xanthine + NAD+ + H2O <=> Urate + NADH + H+ (R02103, EC 1.17.1.4). Catalysed by xanthine dehydrogenase YagR molybdenum-binding subunit: HKW67_13790; xanthine dehydrogenase YagS FAD-binding subunit: HKW67_13785; xanthine dehydrogenase YagT iron-sulfur-binding subunit: paoA.

Reaction sequence 3:
(1) IMP => Xanthosine 5'-phosphate. IMP + NAD+ + H2O <=> Xanthosine 5'-phosphate + NADH + H+ (R01130, EC 1.1.1.205). Catalysed by IMP dehydrogenase: guaB (HKW67_02215).
(2) Xanthosine 5'-phosphate => GMP. ATP + Xanthosine 5'-phosphate + Ammonia <=> AMP + Diphosphate + GMP (R01230, EC 6.3.5.2). Catalysed by GMP synthase (glutamine-hydrolysing): guaA (HKW67_05285). Alternatively: ATP + Xanthosine 5'-phosphate + L-Glutamine + H2O <=> AMP + Diphosphate + GMP + L-Glutamate (R01231, EC 6.3.5.2). Catalysed by GMP synthase (glutamine-hydrolysing): guaA.
(3) GMP <=> GDP. ATP + GMP <=> ADP + GDP (R00332, EC 2.7.4.8). Catalysed by guanylate kinase: gmk (HKW67_05600).
(4) GDP <=> GTP. ATP + GDP <=> ADP + GTP (R00330, EC 2.7.4.6). Catalysed by nucleoside-diphosphate kinase: ndk (HKW67_05830).

Reaction sequence 4:
(1) IMP => N6-(1,2-Dicarboxyethyl)-AMP. GTP + IMP + L-Aspartate <=> GDP + Orthophosphate + N6-(1,2-Dicarboxyethyl)-AMP (R01135, EC 6.3.4.4). Catalysed by adenylosuccinate synthase: HKW67_10360.
(2) N6-(1,2-Dicarboxyethyl)-AMP => AMP. N6-(1,2-Dicarboxyethyl)-AMP <=> Fumarate + AMP (R01083, EC 4.3.2.2). Catalysed by adenylosuccinate lyase: HKW67_05360.
(3) AMP <=> ADP. ATP + AMP <=> 2 ADP (R00127, EC 2.7.4.3). Catalysed by adenylate kinase: HKW67_10410.
(4) ADP <=> ATP. ATP + NDP <=> ADP + Nucleoside triphosphate (R00331, EC 2.7.4.6). Catalysed by nucleoside-diphosphate kinase: ndk.

Reaction sequence 5:
(1) ADP => dADP. dADP + Thioredoxin disulfide + H2O <=> Thioredoxin + ADP (R02017, EC 1.17.4.1). Catalysed by ribonucleoside-diphosphate reductase alpha chain: HKW67_10150; ribonucleoside-diphosphate reductase beta chain: HKW67_09940.
(2) dADP <=> dATP. ATP + dADP <=> ADP + dATP (R01137, EC 2.7.4.6). Catalysed by nucleoside-diphosphate kinase: ndk.
(3) New starting compound: GDP => dGDP. dGDP + Thioredoxin disulfide + H2O <=> GDP + Thioredoxin (R02019, EC 1.17.4.1). Catalysed by ribonucleoside-diphosphate reductase alpha chain: HKW67_10150; ribonucleoside-diphosphate reductase beta chain: HKW67_09940.
(4) dGDP <=> dGTP. ATP + dGDP <=> ADP + dGTP (R01857, EC 2.7.4.6). Catalysed by nucleoside-diphosphate kinase: ndk.
(5) New starting compound: CDP => dCDP. dCDP + Thioredoxin disulfide + H2O <=> Thioredoxin + CDP (R02024, EC 1.17.4.1). Catalysed by ribonucleoside-diphosphate reductase alpha chain: HKW67_10150; ribonucleoside-diphosphate reductase beta chain: HKW67_09940.
(6) dCDP => dCTP. ATP + dCDP <=> ADP + dCTP (R02326, EC 2.7.4.6). Catalysed by nucleoside-diphosphate kinase: ndk.
(7) New starting compound: UDP => dUDP. dUDP + Thioredoxin disulfide + H2O <=> Thioredoxin + UDP (R02018, EC 1.17.4.1). Catalysed by ribonucleoside-diphosphate reductase alpha chain: HKW67_10150; ribonucleoside-diphosphate reductase beta chain: HKW67_09940.
(8) dUDP => dUTP. ATP + dUDP <=> ADP + dUTP (R02331, EC 2.7.4.6). Catalysed by nucleoside-diphosphate kinase: ndk.

Reaction sequence 6 (genes listed for only part of it):
(1) GMP => Guanosine. GMP + H2O <=> Guanosine + Orthophosphate (R01227, EC 3.1.3.5). Catalysed by 5'/3'-nucleotidase: surE; 2',3'-cyclic-nucleotide 2'-phosphodiesterase / 3'-nucleotidase / 5'-nucleotidase: HKW67_02605; 5'-nucleotidase / UDP-sugar diphosphatase: HKW67_22170.
(2) Guanosine <=> Guanine. Guanosine + Orthophosphate <=> Guanine + alpha-D-Ribose 1-phosphate (R02147, EC 2.4.2.1). Catalysed by purine-nucleoside phosphorylase: HKW67_02620, HKW67_07330; purine-nucleoside/S-methyl-5'-thioadenosine phosphorylase / adenosine deaminase: HKW67_06325.
(3) Guanine => Xanthine. Reaction R01676. No gene is listed for this step.
(4) Xanthine => Urate. Reaction R02103 (HKW67_13790, HKW67_13785, paoA), as in step 7 of reaction sequence 2.

Further reactions:
- 5-Hydroxyisourate => 5-Hydroxy-2-oxo-4-ureido-2,5-dihydro-1H-imidazole-5-carboxylate. 5-Hydroxyisourate + H2O <=> 5-Hydroxy-2-oxo-4-ureido-2,5-dihydro-1H-imidazole-5-carboxylate (R06601, EC 3.5.2.17). Catalysed by 5-hydroxyisourate hydrolase: HKW67_09655, HKW67_09665.
- D-Ribose 5-phosphate => 5-Phospho-alpha-D-ribose 1-diphosphate. ATP + D-Ribose 5-phosphate <=> AMP + 5-Phospho-alpha-D-ribose 1-diphosphate (R01049, EC 2.7.6.1). Catalysed by ribose-phosphate pyrophosphokinase: HKW67_08310.
- 1-(5'-Phosphoribosyl)-5-amino-4-imidazolecarboxamide <=> 5-Amino-4-imidazolecarboxyamide. 1-(5'-Phosphoribosyl)-5-amino-4-imidazolecarboxamide + Diphosphate <=> 5-Amino-4-imidazolecarboxyamide + 5-Phospho-alpha-D-ribose 1-diphosphate (R04378, EC 2.4.2.7). Catalysed by adenine phosphoribosyltransferase: HKW67_06000.
- Hypoxanthine => IMP. IMP + Diphosphate <=> Hypoxanthine + 5-Phospho-alpha-D-ribose 1-diphosphate (R01132, EC 2.4.2.8). Catalysed by hypoxanthine phosphoribosyltransferase: hpt (HKW67_07360).
- Adenine <=> Deoxyadenosine. Deoxyadenosine + Orthophosphate <=> Adenine + 2-Deoxy-D-ribose 1-phosphate (R02557, EC 2.4.2.1). Catalysed by purine-nucleoside phosphorylase: HKW67_02620, HKW67_07330.
- dAMP <=> dADP. ATP + dAMP <=> ADP + dADP (R01547, EC 2.7.4.3). Catalysed by adenylate kinase: HKW67_10410.
- dAMP <=> Deoxyadenosine. dAMP + H2O <=> Deoxyadenosine + Orthophosphate (R02088, EC 3.1.3.5). Catalysed by 5'/3'-nucleotidase: surE; 2',3'-cyclic-nucleotide 2'-phosphodiesterase / 3'-nucleotidase / 5'-nucleotidase: HKW67_02605; 5'-nucleotidase / UDP-sugar diphosphatase: HKW67_22170.
- Deoxyadenosine => Deoxyinosine. Deoxyadenosine + H2O <=> Deoxyinosine + Ammonia (R02556, EC 3.5.4.4). Catalysed by adenosine deaminase: add.
- Deoxyinosine <=> Hypoxanthine. Deoxyinosine + Orthophosphate <=> Hypoxanthine + 2-Deoxy-D-ribose 1-phosphate (R02748, EC 2.4.2.1). Catalysed by purine-nucleoside phosphorylase: HKW67_02620, HKW67_07330.
- AMP <=> Adenine. AMP + Diphosphate <=> Adenine + 5-Phospho-alpha-D-ribose 1-diphosphate (R00190, EC 2.4.2.7). Catalysed by adenine phosphoribosyltransferase: HKW67_06000.
- Adenosine <=> Adenine. Adenosine + Orthophosphate <=> Adenine + alpha-D-Ribose 1-phosphate (R01561, EC 2.4.2.1). Catalysed by purine-nucleoside phosphorylase: HKW67_02620, HKW67_07330; purine-nucleoside/S-methyl-5'-thioadenosine phosphorylase / adenosine deaminase: HKW67_06325.
- Xanthine => Xanthosine 5'-phosphate. Xanthosine 5'-phosphate + Diphosphate <=> Xanthine + 5-Phospho-alpha-D-ribose 1-diphosphate (R02142, EC 2.4.2.8). Catalysed by hypoxanthine phosphoribosyltransferase: hpt.
- Xanthosine 5'-phosphate => Xanthosine. Xanthosine 5'-phosphate + H2O <=> Xanthosine + Orthophosphate (R02719, EC 3.1.3.5). Catalysed by 5'/3'-nucleotidase: surE; 2',3'-cyclic-nucleotide 2'-phosphodiesterase / 3'-nucleotidase / 5'-nucleotidase: HKW67_02605; 5'-nucleotidase / UDP-sugar diphosphatase: HKW67_22170.
- Xanthosine <=> Xanthine. Xanthosine + Orthophosphate <=> Xanthine + alpha-D-Ribose 1-phosphate (R02297, EC 2.4.2.1). Catalysed by purine-nucleoside phosphorylase: HKW67_02620, HKW67_07330.
- ATP => AMP. ATP + H2O <=> AMP + Diphosphate (R00087, EC 3.6.1.9). Catalysed by nucleoside triphosphate diphosphatase: mazG (HKW67_07115).
- ATP => 3',5'-Cyclic AMP. ATP <=> 3',5'-Cyclic AMP + Diphosphate (R00089, EC 4.6.1.1). Catalysed by adenylate cyclase: HKW67_02390.
- Guanine => GMP. GMP + Diphosphate <=> Guanine + 5-Phospho-alpha-D-ribose 1-diphosphate (R01229, EC 2.4.2.8). Catalysed by hypoxanthine phosphoribosyltransferase: hpt.
- dGTP => dGMP. dGTP + H2O <=> dGMP + Diphosphate (R01855, EC 3.6.1.-). Catalysed by XTP/dITP diphosphohydrolase: HKW67_06220.
- dGMP <=> Deoxyguanosine. dGMP + H2O <=> Deoxyguanosine + Orthophosphate (R01968, EC 3.1.3.5). Catalysed by 5'/3'-nucleotidase: surE; 2',3'-cyclic-nucleotide 2'-phosphodiesterase / 3'-nucleotidase / 5'-nucleotidase: HKW67_02605; 5'-nucleotidase / UDP-sugar diphosphatase: HKW67_22170.
- dGMP <=> dGDP. ATP + dGMP <=> ADP + dGDP (R02090, EC 2.7.4.8). Catalysed by guanylate kinase: gmk.
- N6-Succino-2-amino-2'-deoxyadenylate => dZMP. N6-Succino-2-amino-2'-deoxyadenylate <=> dZMP + Fumarate (R12851, EC 4.3.2.2). Catalysed by adenylosuccinate lyase: HKW67_05360.
- dZMP => dZDP. dZMP + ATP <=> dZDP + ADP (R12852, EC 2.7.4.8). Catalysed by guanylate kinase: gmk.
- dZDP => dZTP. dZDP + ATP <=> dZTP + ADP (R12853, EC 2.7.4.6). Catalysed by nucleoside-diphosphate kinase: ndk.
- Deoxyguanosine <=> Guanine. Deoxyguanosine + Orthophosphate <=> Guanine + 2-Deoxy-D-ribose 1-phosphate (R01969, EC 2.4.2.1). Catalysed by purine-nucleoside phosphorylase: HKW67_02620, HKW67_07330.
- GTP => GMP. GTP + H2O <=> GMP + Diphosphate (R00426, EC 3.6.1.9). Catalysed by nucleoside triphosphate diphosphatase: mazG.
- GTP => Guanosine 3'-diphosphate 5'-triphosphate. ATP + GTP <=> AMP + Guanosine 3'-diphosphate 5'-triphosphate (R00429, EC 2.7.6.5). Catalysed by GTP diphosphokinase / guanosine-3',5'-bis(diphosphate) 3'-diphosphatase: HKW67_04565.
- Guanosine 3'-diphosphate 5'-triphosphate <=> Guanosine 3',5'-bis(diphosphate). Guanosine 3'-diphosphate 5'-triphosphate + H2O <=> Guanosine 3',5'-bis(diphosphate) + Orthophosphate (R03409, EC 3.6.1.11, 3.6.1.40). Catalysed by exopolyphosphatase / guanosine-5'-triphosphate,3'-diphosphate pyrophosphatase: HKW67_02535.
- Guanosine 3',5'-bis(diphosphate) <=> GDP. Guanosine 3',5'-bis(diphosphate) + H2O <=> GDP + Diphosphate (R00336, EC 3.1.7.2). Catalysed by GTP diphosphokinase / guanosine-3',5'-bis(diphosphate) 3'-diphosphatase: HKW67_04565.
- GTP => 3',5'-Cyclic GMP. GTP <=> 3',5'-Cyclic GMP + Diphosphate (R00434, EC 4.6.1.1). Catalysed by adenylate cyclase: HKW67_02390.
- ITP => IDP. ITP + H2O <=> IDP + Orthophosphate (R00719, EC 3.6.1.73). Catalysed by inosine/xanthosine triphosphatase: yjjX (HKW67_22145).
- IDP <=> ITP. ATP + IDP <=> ADP + ITP (R00722, EC 2.7.4.6). Catalysed by nucleoside-diphosphate kinase: ndk.
- ITP => IMP. ITP + H2O <=> IMP + Diphosphate (R00720, EC 3.6.1.66). Catalysed by XTP/dITP diphosphohydrolase: HKW67_06220; nucleoside triphosphate diphosphatase: mazG.
- ADP-ribose => D-Ribose 5-phosphate. ADP-ribose + H2O <=> AMP + D-Ribose 5-phosphate (R01054, EC 3.6.1.13, 3.6.1.-). Catalysed by ADP-ribose diphosphatase: HKW67_15845.
- alpha-D-Ribose 1-phosphate <=> D-Ribose 5-phosphate (R01057, EC 5.4.2.2, 5.4.2.7). Catalysed by phosphoglucomutase: HKW67_20955; phosphopentomutase: HKW67_07105; phosphomannomutase / phosphoglucomutase: HKW67_05805.
- XTP => Xanthosine 5'-phosphate. XTP + H2O <=> Xanthosine 5'-phosphate + Diphosphate (R02720, EC 3.6.1.66). Catalysed by XTP/dITP diphosphohydrolase: HKW67_06220.
- dIDP <=> dITP. ATP + dIDP <=> ADP + dITP (R03530, EC 2.7.4.6). Catalysed by nucleoside-diphosphate kinase: ndk.
- dITP => 2'-Deoxyinosine 5'-phosphate. dITP + H2O <=> 2'-Deoxyinosine 5'-phosphate + Diphosphate (R03531, EC 3.6.1.66). Catalysed by XTP/dITP diphosphohydrolase: HKW67_06220.
- 2',3'-Cyclic AMP => 3'-AMP. 2',3'-Cyclic AMP + H2O <=> 3'-AMP (R03537, EC 3.1.4.16). Catalysed by 2',3'-cyclic-nucleotide 2'-phosphodiesterase / 3'-nucleotidase / 5'-nucleotidase: HKW67_02605.
- 3'-AMP => Adenosine. 3'-AMP + H2O <=> Adenosine + Orthophosphate (R01562, EC 3.1.3.6). Catalysed by 5'/3'-nucleotidase: surE; 2',3'-cyclic-nucleotide 2'-phosphodiesterase / 3'-nucleotidase / 5'-nucleotidase: HKW67_02605.
- 2',3'-Cyclic GMP => Guanosine 3'-phosphate. 2',3'-Cyclic GMP + H2O <=> Guanosine 3'-phosphate (R05135, EC 3.1.4.16). Catalysed by 2',3'-cyclic-nucleotide 2'-phosphodiesterase / 3'-nucleotidase / 5'-nucleotidase: HKW67_02605.
- Guanosine 3'-phosphate => Guanosine. Guanosine 3'-phosphate + H2O <=> Guanosine + Orthophosphate (R02148, EC 3.1.3.6). Catalysed by 5'/3'-nucleotidase: surE; 2',3'-cyclic-nucleotide 2'-phosphodiesterase / 3'-nucleotidase / 5'-nucleotidase: HKW67_02605.

Compounds on the reference map, across all species:
ATP; ADP; CO2; Ammonia; AMP; GDP; Glycine; DNA; GTP; RNA; Glyoxylate; 3'-Phosphoadenylyl sulfate; Adenosine 3',5'-bisphosphate; Sulfate; L-Glutamine; ITP; Urea; IDP; D-Ribose 5-phosphate; 5-Phospho-alpha-D-ribose 1-diphosphate; IMP; dATP; GMP; Adenine; Carbamoyl phosphate; dADP; Oxalate; Adenosine; Adenylyl sulfate; Guanine; Hypoxanthine; dGTP; HCO3-; Inosine; ADP-ribose; Deoxyguanosine; dAMP; dGDP; dGMP; Urate; Xanthine; Guanosine; Allantoate; Deoxyadenosine; 3',5'-Cyclic AMP; (S)-Ureidoglycolate; alpha-D-Ribose 1-phosphate; Xanthosine 5'-phosphate; XTP; Oxalureate; 3',5'-Cyclic GMP; Guanosine 3',5'-bis(diphosphate); P1,P4-Bis(5'-adenosyl)tetraphosphate; P1,P4-Bis(5'-guanosyl) tetraphosphate; dIDP; dITP; 3'-AMP; Oxamate; Xanthosine; (S)-Ureidoglycine; (R)(-)-Allantoin; (S)-Allantoin; 2',3'-Cyclic AMP; N-Formiminoglycine; 5-Phosphoribosylamine; Aminoimidazole ribotide; Adenosine tetraphosphate; Inosine 5'-tetraphosphate; N6-(1,2-Dicarboxyethyl)-AMP; 5'-Phosphoribosylglycinamide; 5-Amino-4-imidazolecarboxyamide; 5'-Phosphoribosyl-N-formylglycinamide; P1,P4-Bis(5'-xanthosyl) tetraphosphate; Guanosine 3'-diphosphate 5'-triphosphate; 2-(Formamido)-N1-(5'-phosphoribosyl)acetamidine; 1-(5'-Phosphoribosyl)-5-amino-4-imidazolecarboxamide; 1-(5'-Phosphoribosyl)-5-formamido-4-imidazolecarboxamide; 1-(5-Phospho-D-ribosyl)-5-amino-4-imidazolecarboxylate; 1-(5'-Phosphoribosyl)-5-amino-4-(N-succinocarboxamide)-imidazole; 5-Aminoimidazole; Deoxyinosine; Urate-3-ribonucleoside; 5-Ureido-4-imidazole carboxylate; 5-Amino-4-imidazole carboxylate; Acetyl adenylate; Guanosine 3'-phosphate; 2',3'-Cyclic GMP; Imidazolone; 2'-Deoxyinosine 5'-phosphate; P1,P3-Bis(5'-adenosyl) triphosphate; 5'-Benzoylphosphoadenosine; 5'-Butyrylphosphoinosine; 5-Hydroxyisourate; 5-Hydroxy-2-oxo-4-ureido-2,5-dihydro-1H-imidazole-5-carboxylate; 5-Carboxyamino-1-(5-phospho-D-ribosyl)imidazole; N6-Succino-2-amino-2'-deoxyadenylate; dZMP; dZDP; dZTP; 8-Hydroxyadenine; 2,8-Dihydroxyadenine

This pathway is Purine metabolism - Gemmatimonas groenlandica.
KEGG pathway ggr00230
Class: Metabolism > Nucleotide metabolism

Modules complete in this genome:
- De novo purine biosynthesis, PRPP + glutamine => IMP (M00048)
- Adenine ribonucleotide biosynthesis, IMP => ADP,ATP (M00049)
- Guanine ribonucleotide biosynthesis, IMP => GDP,GTP (M00050)
- Deoxyribonucleotide biosynthesis, ADP/GDP/CDP/UDP => dATP/dGTP/dCTP/dUTP (M00053)
- PRPP biosynthesis, ribose-5P => PRPP (M00005)
- Adenine ribonucleotide degradation, AMP => Urate (M00958)

Related pathways:
- Pentose phosphate pathway; Arginine biosynthesis; Alanine, aspartate and glutamate metabolism; Glycine, serine and threonine metabolism; Histidine metabolism; Glyoxylate and dicarboxylate metabolism; Thiamine metabolism; Riboflavin metabolism; Folate biosynthesis
